Transport in Burkholderia gladioli ATCC 10248
Subsystem of EMBL GEMs Burkholderia gladioli ATCC 10248, a genome-scale metabolic model of Burkholderia gladioli ATCC 10248. It holds 99 reactions and 133 genes.
The model file names no subsystems; reactions are grouped by the subsystem or pathway that their identifiers have in BiGG, VMH, KEGG or MetaCyc, so a group may be only a fragment of its pathway.

reaction | equation | compartment | EC | gene rule | PMID
2 Phosphoglycolate transport inout via proton symport | H+ [extracellular space] + 2-Phosphoglycolate [extracellular space] <=> 2-Phosphoglycolate [cytosol] + H+ [cytosol] | several | - | - | -
N-Acetyl-D-glucosamine transport via PEP:Pyr PTS | Phosphoenolpyruvate [cytosol] + N-Acetyl-D-glucosamine [extracellular space] => N-Acetyl-D-glucosamine 6-phosphate [cytosol] + Pyruvate [cytosol] | several | - | JKG63_RS16900 and WP_036049094.1 and WP_036049119.1 | -
Acetoin transport via ABC system | ATP [cytosol] + H2O [cytosol] + R Acetoin [extracellular space] => ADP [cytosol] + H+ [cytosol] + Phosphate [cytosol] + R Acetoin [cytosol] | several | - | - | -
Adenosine transport in via proton symport | Adenosine [extracellular space] + H+ [extracellular space] => Adenosine [cytosol] + H+ [cytosol] | several | - | JKG63_RS22815 or WP_042284022.1 | -
L-alanine transport via ABC system | ATP [cytosol] + H2O [cytosol] + L-Alanine [extracellular space] => ADP [cytosol] + L-Alanine [cytosol] + H+ [cytosol] + Phosphate [cytosol] | several | - | JKG63_RS32730 and JKG63_RS15120 and WP_036049496.1 and WP_036054220.1 and JKG63_RS00480 | -
L-arabinose transport via ABC system | ATP [cytosol] + H2O [cytosol] + L-Arabinose [extracellular space] => ADP [cytosol] + L-Arabinose [cytosol] + H+ [cytosol] + Phosphate [cytosol] | several | 3.6.3.17 | JKG63_RS02855 and WP_025096812.1 and WP_025096813.1 | -
L-arabinose transport via proton symport | L-Arabinose [extracellular space] + H+ [extracellular space] <=> L-Arabinose [cytosol] + H+ [cytosol] | several | - | WP_036051082.1 or WP_036052066.1 | -
L-aspartate transport via ABC system | ATP [cytosol] + H2O [cytosol] + L-Aspartate [extracellular space] => ADP [cytosol] + L-Aspartate [cytosol] + H+ [cytosol] + Phosphate [cytosol] | several | 3.6.3.21 | JKG63_RS03065 and gltK and JKG63_RS03075 and JKG63_RS03060 | -
L aspartate reversible transport via proton symport | L-Aspartate [extracellular space] + H+ [extracellular space] <=> L-Aspartate [cytosol] + H+ [cytosol] | several | - | WP_036055825.1 | -
Butanesulfonate transport via ABC system | ATP [cytosol] + H2O [cytosol] + Butanesulfonate [extracellular space] => ADP [cytosol] + H+ [cytosol] + Phosphate [cytosol] + Butanesulfonate [cytosol] | several | - | JKG63_RS21750 and WP_042284980.1 and WP_045577444.1 | -
Choline transport via ABC system | ATP [cytosol] + H2O [cytosol] + Choline [extracellular space] => ADP [cytosol] + Choline [cytosol] + H+ [cytosol] + Phosphate [cytosol] | several | - | (WP_036050648.1 and WP_036050651.1 and WP_036050655.1 and WP_036053257.1) or (WP_036051659.1 and WP_036051662.1 and WP_036051665.1 and WP_036051668.1) | -
Citrate transport in via Zn complex | Citrate [extracellular space] + H+ [extracellular space] + Zinc [extracellular space] => Citrate [cytosol] + H+ [cytosol] + Zinc [cytosol] | several | - | - | -
Cobalt (Co+2) transport via diffusion (extracellular to cytoplasm) | Co2+ [cytosol] <=> Co2+ [extracellular space] | several | - | WP_036051373.1 | -
L-carnitine transport via ABC system | ATP [cytosol] + H2O [cytosol] + L-Carnitine [extracellular space] => ADP [cytosol] + L-Carnitine [cytosol] + H+ [cytosol] + Phosphate [cytosol] | several | - | WP_036050648.1 and WP_036050651.1 and WP_036050655.1 and WP_036053257.1 | -
Chromate transport out via proton antiport | H+ [extracellular space] + Chromate [cytosol] => H+ [cytosol] + Chromate [extracellular space] | several | - | JKG63_RS17775 | -
Cytosine transport in via proton symport | Cytosine [extracellular space] + H+ [extracellular space] => Cytosine [cytosol] + H+ [cytosol] | several | - | WP_042284022.1 | -
Copper export via ATPase | ATP [cytosol] + Cu2+ [cytosol] + H2O [cytosol] => ADP [cytosol] + H+ [cytosol] + Phosphate [cytosol] + Cu2+ [extracellular space] | several | 3.6.3.4 | WP_000735441.1 or WP_080742043.1 | -
Cytidine transport in via proton symport | Cytidine [extracellular space] + H+ [extracellular space] => Cytidine [cytosol] + H+ [cytosol] | several | - | JKG63_RS22815 | -
Diacetyl transport out via proton antiport | H+ [extracellular space] + Diacetyl [cytosol] => H+ [cytosol] + Diacetyl [extracellular space] | several | - | - | -
Dodecanoate transport via proton symport | Dodecanoate (n-C12:0) [periplasm] + H+ [periplasm] => Dodecanoate (n-C12:0) [cytosol] + H+ [cytosol] | several | - | WP_013689575.1 | -
Ethanolamine transport inout via proton symport | Ethanolamine [extracellular space] + H+ [extracellular space] => Ethanolamine [cytosol] + H+ [cytosol] | several | - | WP_025097733.1 | -
Ethanesulfonate transport via ABC system | ATP [cytosol] + H2O [cytosol] + Ethanesulfonate [extracellular space] => ADP [cytosol] + H+ [cytosol] + Phosphate [cytosol] + Ethanesulfonate [cytosol] | several | - | JKG63_RS21750 and WP_042284980.1 and WP_045577444.1 | -
Iron (II) transport via ABC system | ATP [cytosol] + H2O [cytosol] + Fe2+ [extracellular space] => ADP [cytosol] + Fe2+ [cytosol] + H+ [cytosol] + Phosphate [cytosol] | several | - | WP_013696515.1 or cgtA or WP_036052298.1 or (WP_036055109.1 and WP_036055783.1) or (JKG63_RS19925 and WP_036055614.1 and JKG63_RS19930) | -
Iron (III) transport via ABC system | ATP [cytosol] + H2O [cytosol] + Fe3+ [extracellular space] => ADP [cytosol] + Fe3+ [cytosol] + H+ [cytosol] + Phosphate [cytosol] | several | 3.6.3.30 | WP_036055109.1 and WP_036055783.1 | -
D-fructose transport via PEP:Pyr PTS | Phosphoenolpyruvate [cytosol] + D-Fructose [extracellular space] => D-Fructose 1-phosphate [cytosol] + Pyruvate [cytosol] | several | - | JKG63_RS16575 or (WP_036054302.1 and WP_036054303.1) or (JKG63_RS16900 and JKG63_RS16575 and WP_036049094.1) | -
D-fructose transport in via proton symport (periplasm) | D-Fructose [periplasm] + H+ [periplasm] => D-Fructose [cytosol] + H+ [cytosol] | several | - | - | -
Fumarate reversible transport via symport | Fumarate [extracellular space] + H+ [extracellular space] <=> Fumarate [cytosol] + H+ [cytosol] | several | - | WP_036055500.1 | -
D-galactonate transport via proton symport, reversible | D-Galactonate [extracellular space] + H+ [extracellular space] <=> D-Galactonate [cytosol] + H+ [cytosol] | several | - | JKG63_RS29475 or WP_036056184.1 | -
Galactarate transport in via proton symport | H+ [extracellular space] + D Galactarate [extracellular space] => H+ [cytosol] + D Galactarate [cytosol] | several | - | JKG63_RS29600 | -
D galactose transport in via proton symport | D-Galactose [extracellular space] + H+ [extracellular space] => D-Galactose [cytosol] + H+ [cytosol] | several | - | WP_036051082.1 or WP_036051876.1 or WP_036052066.1 | -
D-galacturonate transport via proton symport, reversible | D-Galacturonate [extracellular space] + H+ [extracellular space] <=> D-Galacturonate [cytosol] + H+ [cytosol] | several | - | WP_036051498.1 or JKG63_RS28805 or WP_036055595.1 | -
D-glucuronate transport via proton symport, reversible | D-Glucuronate [extracellular space] + H+ [extracellular space] <=> D-Glucuronate [cytosol] + H+ [cytosol] | several | - | kdgT or WP_036051498.1 or JKG63_RS28805 or WP_036055595.1 | -
L-glutamine transport via ABC system | ATP [cytosol] + H2O [cytosol] + L-Glutamine [extracellular space] => ADP [cytosol] + L-Glutamine [cytosol] + H+ [cytosol] + Phosphate [cytosol] | several | 3.6.3.21 | (JKG63_RS11890 and WP_036051073.1 and glnQ) or (JKG63_RS11160 and WP_036051724.1 and WP_036055545.1) or (WP_013691190.1 and JKG63_RS11160 and WP_036056119.1 and WP_042284547.1) | -
L-glutamate transport via ABC system | ATP [cytosol] + H2O [cytosol] + L-Glutamate [extracellular space] => ADP [cytosol] + L-Glutamate [cytosol] + H+ [cytosol] + Phosphate [cytosol] | several | 3.6.3.21 | (JKG63_RS11160 and WP_036051921.1) or (JKG63_RS03065 and gltK and JKG63_RS03075 and JKG63_RS03060) | -
L glutamate transport via proton symport  reversible | L-Glutamate [extracellular space] + H+ [extracellular space] <=> L-Glutamate [cytosol] + H+ [cytosol] | several | - | WP_036054652.1 or WP_036055500.1 or WP_036055825.1 | -
Glucan transport via ATP transporter | ATP [cytosol] + H2O [cytosol] + Beta-1,3/1,4-glucan (Barley, n=6, Glc beta1->3,4 Glc) [extracellular space] => ADP [cytosol] + H+ [cytosol] + Phosphate [cytosol] + Beta-1,3/1,4-glucan (Barley, n=6, Glc beta1->3,4 Glc) [cytosol] | several | - | - | -
Glucan transport via ATP transporter | ATP [cytosol] + H2O [cytosol] + Beta-1,3/1,4-glucan (Barley, n=4, Glc beta1->3,4 Glc) [extracellular space] => ADP [cytosol] + H+ [cytosol] + Phosphate [cytosol] + Beta-1,3/1,4-glucan (Barley, n=4, Glc beta1->3,4 Glc) [cytosol] | several | - | - | -
Na+/glutamate symport | L-Glutamate [extracellular space] + Sodium [extracellular space] => L-Glutamate [cytosol] + Sodium [cytosol] | several | - | WP_036054652.1 | -
Glycine betaine transport via ABC system | ATP [cytosol] + H2O [cytosol] + Glycine betaine [extracellular space] => ADP [cytosol] + Glycine betaine [cytosol] + H+ [cytosol] + Phosphate [cytosol] | several | - | (WP_025097124.1 and choW and WP_036054122.1) or (WP_036050648.1 and WP_036050651.1 and WP_036050655.1 and WP_036053257.1) or (WP_036051659.1 and WP_036051662.1 and WP_036051665.1 and WP_036051668.1) | -
Glycine betaine transport via proton symport, reversible | Glycine betaine [extracellular space] + H+ [extracellular space] <=> Glycine betaine [cytosol] + H+ [cytosol] | several | - | - | -
Sn-Glycerol 3-phosphate transport via ABC system | ATP [cytosol] + H2O [cytosol] + Glycerol 3-phosphate [extracellular space] => ADP [cytosol] + Glycerol 3-phosphate [cytosol] + H+ [cytosol] + Phosphate [cytosol] | several | 3.6.3.20 | ugpB and JKG63_RS01845 and WP_025099444.1 and WP_036048480.1 | -
Glycerol transport via uniport (facilitated diffusion) | Glycerol [extracellular space] => Glycerol [cytosol] | several | - | JKG63_RS16120 | -
Hexadecanoate transport via proton symport | H+ [periplasm] + Hexadecanoate (n-C16:0) [periplasm] => H+ [cytosol] + Hexadecanoate (n-C16:0) [cytosol] | several | - | JKG63_RS20655 | -
Hexanesulfonate transport via ABC system | ATP [cytosol] + H2O [cytosol] + Hexanesulfonate [extracellular space] => ADP [cytosol] + H+ [cytosol] + Phosphate [cytosol] + Hexanesulfonate [cytosol] | several | - | JKG63_RS21750 and WP_042284980.1 and WP_045577444.1 | -
L-histidine transport via ABC system | ATP [cytosol] + H2O [cytosol] + L-Histidine [extracellular space] => ADP [cytosol] + H+ [cytosol] + L-Histidine [cytosol] + Phosphate [cytosol] | several | 3.6.3.21 | JKG63_RS33290 and JKG63_RS14645 and WP_036039488.1 and WP_036052239.1 | -
L histidine reversible transport via proton symport | H+ [extracellular space] + L-Histidine [extracellular space] <=> H+ [cytosol] + L-Histidine [cytosol] | several | - | WP_036056459.1 | -
Ydroxyphenylacetate transport in via proton symporter | H+ [extracellular space] + 4-Hydroxyphenylacetate [extracellular space] <=> H+ [cytosol] + 4-Hydroxyphenylacetate [cytosol] | several | - | WP_036050671.1 | -
L-isoleucine transport via ABC system | ATP [cytosol] + H2O [cytosol] + L-Isoleucine [extracellular space] => ADP [cytosol] + H+ [cytosol] + L-Isoleucine [cytosol] + Phosphate [cytosol] | several | - | JKG63_RS32730 and JKG63_RS15120 and WP_036049496.1 and WP_036054220.1 and JKG63_RS00480 | -
Inosine transport in via proton symport | H+ [extracellular space] + Inosine [extracellular space] => H+ [cytosol] + Inosine [cytosol] | several | - | WP_042284022.1 | -
Inositol transport in via proton symport | H+ [extracellular space] + Myo-Inositol [extracellular space] <=> H+ [cytosol] + Myo-Inositol [cytosol] | several | - | WP_036052066.1 | -
Isethionate transport via ABC system | ATP [cytosol] + H2O [cytosol] + Isethionate [extracellular space] => ADP [cytosol] + H+ [cytosol] + Phosphate [cytosol] + Isethionate [cytosol] | several | - | JKG63_RS21750 and WP_042284980.1 and WP_045577444.1 | -
Cysteate transport via ABC system | ATP [cytosol] + H2O [cytosol] + L-Cysteate [extracellular space] => ADP [cytosol] + H+ [cytosol] + Phosphate [cytosol] + L-Cysteate [cytosol] | several | - | JKG63_RS21750 and WP_042284980.1 and WP_045577444.1 | -
L-leucine transport via ABC system | ATP [cytosol] + H2O [cytosol] + L-Leucine [extracellular space] => ADP [cytosol] + H+ [cytosol] + L-Leucine [cytosol] + Phosphate [cytosol] | several | - | (JKG63_RS32730 and JKG63_RS15120 and JKG63_RS01180 and WP_036049496.1 and JKG63_RS00480) or (JKG63_RS32730 and JKG63_RS15120 and WP_036049496.1 and WP_036054220.1 and JKG63_RS00480) | -
L LACt3 | L-Lactate [cytosol] + H+ [extracellular space] => H+ [cytosol] + L-Lactate [extracellular space] | several | - | WP_036056208.1 | -
Laminoribiose transport via ABC-transporter | ATP [cytosol] + H2O [cytosol] + Laminaribiose [extracellular space] => ADP [cytosol] + H+ [cytosol] + Phosphate [cytosol] + Laminaribiose [cytosol] | several | - | - | -
L lysine transport out via proton antiport reversible | L-Lysine [cytosol] + H+ [extracellular space] => H+ [cytosol] + L-Lysine [extracellular space] | several | - | WP_036053105.1 | -
L malate reversible transport via proton symport | H+ [extracellular space] + L-Malate [extracellular space] <=> H+ [cytosol] + L-Malate [cytosol] | several | - | WP_036055500.1 | -
L-methionine transport via ABC system | ATP [cytosol] + H2O [cytosol] + L-Methionine [extracellular space] => ADP [cytosol] + H+ [cytosol] + L-Methionine [cytosol] + Phosphate [cytosol] | several | - | JKG63_RS04895 and WP_013697012.1 and WP_036049108.1 | -
Magnesium transport in/out via permease (no H+) | Magnesium [extracellular space] => Magnesium [cytosol] | several | - | WP_036033621.1 or WP_036051373.1 | -
Manganese transport in via proton symport | H+ [extracellular space] + Mn2+ [extracellular space] => H+ [cytosol] + Mn2+ [cytosol] | several | - | JKG63_RS04320 or JKG63_RS33320 or WP_036056644.1 | -
Methanesulfonate transport via ABC system | ATP [cytosol] + H2O [cytosol] + Methanesulfonate [extracellular space] => ADP [cytosol] + H+ [cytosol] + Methanesulfonate [cytosol] + Phosphate [cytosol] | several | - | JKG63_RS21750 and WP_042284980.1 and WP_045577444.1 | -
Sodium proton antiporter (H:NA is 2) | Sodium [cytosol] + 2 H+ [extracellular space] => 2 H+ [cytosol] + Sodium [extracellular space] | several | - | WP_036055687.1 | -
Nickel transport via ABC system | ATP [cytosol] + H2O [cytosol] + Nickel [extracellular space] => ADP [cytosol] + H+ [cytosol] + Nickel [cytosol] + Phosphate [cytosol] | several | 3.6.3.24 | WP_036051448.1 | -
Nitrate transport in via proton symport | H+ [extracellular space] + Nitrate [extracellular space] => H+ [cytosol] + Nitrate [cytosol] | several | - | WP_036048261.1 | -
Nitrate transport in via nitrite antiport | Nitrite [cytosol] + Nitrate [extracellular space] => Nitrate [cytosol] + Nitrite [extracellular space] | several | - | WP_036048261.1 | -
Octadecanoate transport via proton symport | H+ [periplasm] + Octadecanoate (n-C18:0) [periplasm] => H+ [cytosol] + Octadecanoate (n-C18:0) [cytosol] | several | - | JKG63_RS01915 | -
Octadecenoate transport via proton symport | H+ [periplasm] + Octadecenoate (n-C18:1) [periplasm] => H+ [cytosol] + Octadecenoate (n-C18:1) [cytosol] | several | - | JKG63_RS01915 | -
Pdima translocase | Phthiocerol dimycocerosate A (Mtb) [cytosol] => Phthiocerol dimycocerosate A (Mtb) [extracellular space] | several | - | - | -
L phenylalanine reversible transport via proton symport | H+ [extracellular space] + L-Phenylalanine [extracellular space] <=> H+ [cytosol] + L-Phenylalanine [cytosol] | several | - | WP_036056459.1 | -
Phosphate transport via ABC system | ATP [cytosol] + H2O [cytosol] + Phosphate [extracellular space] => ADP [cytosol] + H+ [cytosol] + 2 Phosphate [cytosol] | several | 3.6.3.27 | pstC and pstB and WP_036052036.1 and WP_036052037.1 | -
L-proline transport via ABC system | ATP [cytosol] + H2O [cytosol] + L-Proline [extracellular space] => ADP [cytosol] + H+ [cytosol] + Phosphate [cytosol] + L-Proline [cytosol] | several | - | (WP_013689429.1 and WP_036055762.1 and WP_036055763.1) or (WP_025097124.1 and choW and WP_036054122.1) or (WP_036050648.1 and WP_036050651.1 and WP_036050655.1 and WP_036053257.1) | -
Putrescine transport via ABC system | ATP [cytosol] + H2O [cytosol] + Putrescine [extracellular space] => ADP [cytosol] + H+ [cytosol] + Phosphate [cytosol] + Putrescine [cytosol] | several | 3.6.3.31 | (WP_036054117.1 and WP_052409115.1 and WP_080742001.1) or (JKG63_RS10660 and JKG63_RS10665 and WP_036051344.1 and WP_036053371.1) | -
Agmatine/putrescine antiporter (periplasm) | Putrescine [cytosol] + Agmatine [periplasm] <=> Agmatine [cytosol] + Putrescine [periplasm] | several | - | WP_036056459.1 | -
QUINtex | Quinate [extracellular space] <=> Quinate [periplasm] | several | - | WP_036055270.1 | -
D-ribose transport via ABC system | ATP [cytosol] + H2O [cytosol] + D-Ribose [extracellular space] => ADP [cytosol] + H+ [cytosol] + Phosphate [cytosol] + D-Ribose [cytosol] | several | 3.6.3.17 | JKG63_RS23865 and WP_036056212.1 and WP_036056213.1 and JKG63_RS23875 | -
SKMt2 | H+ [extracellular space] + Shikimate [extracellular space] <=> H+ [cytosol] + Shikimate [cytosol] | several | - | JKG63_RS04525 | -
Sulfate transport in via proton symport | H+ [extracellular space] + Sulfate [extracellular space] => H+ [cytosol] + Sulfate [cytosol] | several | - | WP_036056662.1 | -
Spermidine transport via ABC system | ATP [cytosol] + H2O [cytosol] + Spermidine [extracellular space] => ADP [cytosol] + H+ [cytosol] + Phosphate [cytosol] + Spermidine [cytosol] | several | 3.6.3.31 | WP_036054117.1 and WP_052409115.1 and WP_080742001.1 | -
Sulfur diffusion | Sulfur [extracellular space] <=> Sulfur [cytosol] | several | - | none (spontaneous) | -
Sulfoacetate transport via ABC system | ATP [cytosol] + H2O [cytosol] + Sulfoacetate [extracellular space] => ADP [cytosol] + H+ [cytosol] + Phosphate [cytosol] + Sulfoacetate [cytosol] | several | - | JKG63_RS21750 and WP_042284980.1 and WP_045577444.1 | -
Sulfate transport via ABC system | ATP [cytosol] + H2O [cytosol] + Sulfate [extracellular space] => ADP [cytosol] + H+ [cytosol] + Phosphate [cytosol] + Sulfate [cytosol] | several | 3.6.3.25 | JKG63_RS08445 | -
Tartrate/succinate antiporter | Succinate [cytosol] + L-tartrate [extracellular space] <=> L-tartrate [cytosol] + Succinate [extracellular space] | several | - | WP_036048946.1 | -
Taurine transport via ABC system | ATP [cytosol] + H2O [cytosol] + Taurine [extracellular space] => ADP [cytosol] + H+ [cytosol] + Phosphate [cytosol] + Taurine [cytosol] | several | 3.6.3.36 | JKG63_RS21750 and WP_042284980.1 and WP_045577444.1 | -
Thymidine transport in via proton symport | H+ [extracellular space] + Thymidine [extracellular space] => H+ [cytosol] + Thymidine [cytosol] | several | - | JKG63_RS22815 | -
Thymine transport inout via proton symport | H+ [extracellular space] + Thymine [extracellular space] <=> H+ [cytosol] + Thymine [cytosol] | several | - | - | -
L tryptophan reversible transport via proton symport | H+ [extracellular space] + L-Tryptophan [extracellular space] <=> H+ [cytosol] + L-Tryptophan [cytosol] | several | - | WP_036056459.1 | -
Thiosulfate transport via ABC system | ATP [cytosol] + H2O [cytosol] + Thiosulfate [extracellular space] => ADP [cytosol] + H+ [cytosol] + Phosphate [cytosol] + Thiosulfate [cytosol] | several | 3.6.3.25 | JKG63_RS08445 | -
Tetradecanoate transport via proton symport | H+ [periplasm] + Tetradecanoate (n-C14:0) [periplasm] => H+ [cytosol] + Tetradecanoate (n-C14:0) [cytosol] | several | - | WP_013689575.1 | -
L tyrosine reversible transport via proton symport | H+ [extracellular space] + L-Tyrosine [extracellular space] <=> H+ [cytosol] + L-Tyrosine [cytosol] | several | - | WP_036056459.1 | -
Uracil transport in via proton symport | H+ [extracellular space] + Uracil [extracellular space] => H+ [cytosol] + Uracil [cytosol] | several | - | JKG63_RS17790 | -
Urate permease | H+ [extracellular space] + Urate [extracellular space] <=> H+ [cytosol] + Urate [cytosol] | several | - | JKG63_RS15640 or WP_042285776.1 | -
L-valine transport via ABC system | ATP [cytosol] + H2O [cytosol] + L-Valine [extracellular space] => ADP [cytosol] + H+ [cytosol] + Phosphate [cytosol] + L-Valine [cytosol] | several | - | JKG63_RS32730 and JKG63_RS15120 and WP_036049496.1 and WP_036054220.1 and JKG63_RS00480 | -
Xanthine transport in via proton symport | H+ [extracellular space] + Xanthine [extracellular space] => H+ [cytosol] + Xanthine [cytosol] | several | - | JKG63_RS15640 or WP_036055091.1 | -
Xylotriose ABC transport | ATP [cytosol] + H2O [cytosol] + Xylotriose [extracellular space] => ADP [cytosol] + H+ [cytosol] + Phosphate [cytosol] + Xylotriose [cytosol] | several | - | - | -
D-xylose transport via ABC system | ATP [cytosol] + H2O [cytosol] + D-Xylose [extracellular space] => ADP [cytosol] + H+ [cytosol] + Phosphate [cytosol] + D-Xylose [cytosol] | several | - | (JKG63_RS18870 and WP_036057031.1 and WP_036057136.1) or (xylF and WP_013697698.1 and WP_017920101.1) | -
Xylobiose ABC transport | ATP [cytosol] + H2O [cytosol] + Xylobiose [extracellular space] => ADP [cytosol] + H+ [cytosol] + Phosphate [cytosol] + Xylobiose [cytosol] | several | - | - | -
D-xylose transport in via proton symport | H+ [extracellular space] + D-Xylose [extracellular space] => H+ [cytosol] + D-Xylose [cytosol] | several | - | WP_036051082.1 or WP_036055610.1 | -
Calcium transport inout via proton antiporter | Calcium [cytosol] + H+ [extracellular space] <=> H+ [cytosol] + Calcium [extracellular space] | several | - | JKG63_RS24540 | -
Citrate transport in via Ca complex | Calcium [extracellular space] + Citrate [extracellular space] + H+ [extracellular space] => Calcium [cytosol] + Citrate [cytosol] + H+ [cytosol] | several | - | JKG63_RS09165 | -